One subsystem of EMBL GEMs Ectothiorhodospira haloalkaliphila ATCC 51935, a genome-scale metabolic model of Ectothiorhodospira haloalkaliphila ATCC 51935: 13 reactions and 9 genes.
The model file names no subsystems; reactions are grouped by the subsystem or pathway that their identifiers have in BiGG, VMH, KEGG or MetaCyc, so a group may be only a fragment of its pathway.

reaction | equation | compartment | EC | gene rule | PMID
Alkaline phosphatase  Dihydroneopterin | 2-Amino-4-hydroxy-6-(erythro-1,2,3-trihydroxypropyl)dihydropteridine triphosphate + 3 H2O -> Dihydroneopterin + 2 H+ + 3 Phosphate | cytosol | 3.1.3.1 | WP_084306979.1 | -
Glycolaldehyde dehydrogenase | Glycolaldehyde + H2O + NAD+ -> Glycolate + 2 H+ + NADH | cytosol | 1.2.1.21 | - | -
2-amino-4-hydroxy-6-hydroxymethyldihydropteridine diphosphokinase | ATP + 2 Amino 4 hydroxy 6 hydroxymethyl 7 8 dihydropteridine -> AMP + H+ + 2 Amino 4 hydroxy 6 hydroxymethyl 7 8 dihydropteridine diphosphate | cytosol | - | - | -
Dihydropteroate synthase | 4-Aminobenzoate + 2 Amino 4 hydroxy 6 hydroxymethyl 7 8 dihydropteridine diphosphate -> Dihydropteroate + Diphosphate | cytosol | 2.5.1.15 | WP_025280932.1 | -
Dihydrofolate reductase | 7,8-Dihydrofolate + NADP+ <-> NADPH + Folate | cytosol | - | WP_025282542.1 | -
Folate reductase | NADPH + Folate -> 7,8-Dihydrofolate + NADP+ | cytosol | 1.5.1.3 | - | -
Aminomethyltransferase | 5-Formyltetrahydrofolate + H+ -> H2O + 5,10-Methenyltetrahydrofolate | cytosol | 2.1.2.10 | WP_025282563.1 | -
Methenyltetrahydrofolate cyclohydrolase | H2O + 5,10-Methenyltetrahydrofolate <-> 10-Formyltetrahydrofolate + H+ | cytosol | 3.5.4.9 | WP_025280819.1 | -
Formyltetrahydrofolate deformylase | 10-Formyltetrahydrofolate + H2O -> Formate + H+ + 5,6,7,8-Tetrahydrofolate | cytosol | 3.5.1.10 | WP_029762479.1 | -
Glycine Cleavage System | Glycine + NAD+ + 5,6,7,8-Tetrahydrofolate -> CO2 + 5,10-Methylenetetrahydrofolate + NADH + Ammonium | cytosol | 2.1.2.10 | WP_025282106.1 | -
Methylenetetrahydrofolate dehydrogenase (NADP) | 5,10-Methylenetetrahydrofolate + NADP+ <-> 5,10-Methenyltetrahydrofolate + NADPH | cytosol | 1.5.1.5 | WP_025280819.1 | -
Tetrahydrofolate aminomethyltransferase | H2O + 5,10-Methenyltetrahydrofolate -> 5-Formyltetrahydrofolate + H+ | cytosol | 2.1.2.10 | WP_025281639.1 | -
5 10 methylenetetrahydrofolatereductase  NADPH | 2 H+ + 5,10-Methylenetetrahydrofolate + NADPH -> 5-Methyltetrahydrofolate + NADP+ | cytosol | 1.5.1.20 | WP_025282737.1 | -

Subsystem: Folate Metabolism